CTP biosynthesis via de novo pathway in Candidatus Borkfalkia ceftriaxoniphila

Class: Pyrimidine metabolism. Proteins placed by automatic annotation (unreviewed entries).

Sub-pathway: UDP from UMP (UMPK route)
Step 1 of 1: UMP kinase (EC 2.7.4.22). Genes: pyrH (ESZ91_05595, A0A4Q2KFE5)
  UMP + ATP = UDP + ADP [RHEA:24400]

Sub-pathway: CTP from UDP
Step 2 of 2: CTP synthase (glutamine hydrolyzing) (EC 6.3.4.2). Genes: pyrG (ESZ91_07465, A0A4Q2KCA7)
  UTP + L-glutamine + ATP + H2O = CTP + L-glutamate + ADP + phosphate + 2 H(+) [RHEA:26426]
  UTP + NH4(+) + ATP = CTP + ADP + phosphate + 2 H(+) [RHEA:16597]
  L-glutamine + H2O = L-glutamate + NH4(+) [RHEA:15889]
